Acetyl-CoA biosynthesis in Sulfuritortus calidifontis

Class: Metabolic intermediate biosynthesis. Proteins placed by automatic annotation (unreviewed entries).

Sub-pathway: acetyl-CoA from acetate
Step 1 of 2: acetate kinase (EC 2.7.2.1). Genes: ackA (EDC61_10461, A0A4R3JWL6)
  acetate + ATP = acetyl phosphate + ADP [RHEA:11352]
